One subsystem of AGORA2 Leptotrichia wadei F0279, a genome-scale metabolic model of Leptotrichia wadei F0279, version 2.01: 6 reactions and 4 genes.
Reactions are grouped by the subsystem they have in other AGORA2 strains.

1. N-acetylglutamate synthase, EC 2.3.1.1
   Acetyl-CoA + L-glutamate => N-acetyl-L-glutamate(2-) + CoA + H+  (cytoplasm)
   Genes: HMPREF9015_RS02650
   MetaNetX MNXR30582

2. N-acetyl-g-glutamyl-phosphate reductase, EC 1.2.1.38
   2-acetamido-5-oxopentanoate + NADP+ + phosphate <=> N-acetyl-L-gamma-glutamyl phosphate(3-) + H+ + NADPH  (cytoplasm)
   Genes: HMPREF9015_RS02655
   MetaNetX MNXR571

3. L-Glutamate 5-Semialdehyde Dehydratase (Spontaneous)
   L-Glutamate 5-semialdehyde => 1-Pyrroline-5-carboxylate + H2O + H+  (cytoplasm)
   Rhea 28237; KEGG R03314; MetaNetX MNXR99897

4. ornithine carbamoyltransferase, EC 2.1.3.3
   Carbamoyl phosphate + Ornithine <=> L-citrulline + H+ + phosphate  (cytoplasm)
   Genes: HMPREF9015_RS02630
   MetaNetX MNXR51003

5. Ornithine Decarboxylase, EC 4.1.1.17
   H+ + Ornithine => CO2 + Putrescine  (cytoplasm)
   Rhea 22967; KEGG R00670; MetaNetX MNXR102209

6. Spermidine Synthase, EC 2.5.1.16
   S-Adenosylmethioninamine + Putrescine => 5-Methylthioadenosine + H+ + Spermidine  (cytoplasm)
   Genes: HMPREF9015_RS07445
   KEGG R01920; MetaNetX MNXR95860

Subsystem: Urea cycle